A KEGG organism pathway
Organism: Roseitalea porphyridii (Prokaryotes > Bacteria > Alphaproteobacteria > Roseitalea)
Genes are placed on KEGG's reference pathway by orthology. The organism may not use every step.

Interactions and regulation (reference wiring, genes placed by orthology)
Key: -> activation, -| inhibition, => induced expression, =| repressed expression, --- binding, -+- dissociation, ..> indirect effect, -/- lost interaction, ... state change.
E0E05_16185 [crp]/E0E05_10520 [crp] => E0E05_11490 [zur]

Genes
E0E05_08955: RNA chaperone Hfq [K03666]
E0E05_10765: 3-deoxy-7-phosphoheptulonate synthase class II [K01626; EC 2.5.1.54]
E0E05_12885: PhzF family phenazine biosynthesis protein [K06998; EC 5.3.3.17]
E0E05_14240: extracellular solute-binding protein [K02055]
E0E05_14230: ABC transporter permease [K02053]
E0E05_14235: ABC transporter permease [K02054]
E0E05_14245: ABC transporter ATP-binding protein [K02052]
E0E05_00110: amino acid ABC transporter substrate-binding protein [K01999]
E0E05_02535: branched-chain amino acid ABC transporter substrate-binding protein [K01999]
E0E05_06035: ABC transporter substrate-binding protein [K01999]
E0E05_10325: amino acid ABC transporter substrate-binding protein [K01999]
E0E05_14205: ABC transporter substrate-binding protein [K01999]
E0E05_00100: branched-chain amino acid ABC transporter permease [K01997]
E0E05_06020: branched-chain amino acid ABC transporter permease [K01997]
E0E05_02560: branched-chain amino acid ABC transporter permease [K01997]
E0E05_14200: branched-chain amino acid ABC transporter permease [K01997]
E0E05_00105: branched-chain amino acid ABC transporter permease [K01998]
E0E05_06015: branched-chain amino acid ABC transporter permease [K01998]
E0E05_02555: branched-chain amino acid ABC transporter permease [K01998]
E0E05_00095: ABC transporter ATP-binding protein [K01995]
E0E05_06030: ABC transporter ATP-binding protein [K01995]
E0E05_14190: ABC transporter ATP-binding protein [K01995]
E0E05_02570: ABC transporter ATP-binding protein [K01995]
E0E05_00115: ABC transporter ATP-binding protein [K01996]
E0E05_14185: ABC transporter ATP-binding protein [K01996]
E0E05_06025: ABC transporter ATP-binding protein [K01996]
E0E05_02565: ABC transporter ATP-binding protein [K01996]
E0E05_09025: MBL fold metallo-hydrolase [K13075; EC 3.1.1.81]
E0E05_00120: long-chain fatty acid--CoA ligase [K01897; EC 6.2.1.3]
E0E05_03655: long-chain-fatty-acid--CoA ligase [K01897; EC 6.2.1.3]
E0E05_16185: Crp/Fnr family transcriptional regulator [K10914]
E0E05_10520: Crp/Fnr family transcriptional regulator [K10914]
E0E05_11490: transcriptional repressor [K09823]
ribD (E0E05_06965): bifunctional diaminohydroxyphosphoribosylaminopyrimidine deaminase/5-amino-6-(5-phosphoribosylamino)uracil reductase RibD [K11752; EC 3.5.4.26, 1.1.1.193]
E0E05_05825: DMT family transporter [K09936]
E0E05_04410: peptide ABC transporter substrate-binding protein [K15580]
E0E05_04415: ABC transporter permease subunit [K15581]
E0E05_04420: ABC transporter permease subunit [K15582]
E0E05_04425: ABC transporter ATP-binding protein [K15583]
E0E05_04430: ATP-binding cassette domain-containing protein [K10823]
E0E05_04505: ABC transporter substrate-binding protein [K02035]
E0E05_15110: ABC transporter substrate-binding protein [K02035]
E0E05_12025: ABC transporter substrate-binding protein [K02035]
E0E05_12030: ABC transporter substrate-binding protein [K02035]
E0E05_12360: ABC transporter substrate-binding protein [K02035]
E0E05_01245: ABC transporter substrate-binding protein [K02035]
E0E05_10010: ABC transporter substrate-binding protein [K02035]
E0E05_04050: ABC transporter substrate-binding protein [K02035]
E0E05_09255: ABC transporter substrate-binding protein [K02035]
E0E05_15285: ABC transporter substrate-binding protein [K02035]
E0E05_15265: ABC transporter permease [K02033]
E0E05_15115: ABC transporter permease [K02033]
E0E05_12035: ABC transporter permease [K02033]
E0E05_12380: ABC transporter permease [K02033]
E0E05_01240: ABC transporter permease [K02033]
E0E05_04045: ABC transporter permease [K02033]
E0E05_15120: dipeptide/oligopeptide/nickel ABC transporter permease/ATP-binding protein [K02031]
E0E05_15270: ABC transporter permease [K02034]
E0E05_12040: ABC transporter permease [K02034]
E0E05_12385: ABC transporter permease [K02034]
E0E05_01235: ABC transporter permease [K02034]
E0E05_10020: ABC transporter permease [K02034]
E0E05_04040: ABC transporter permease [K02034]
E0E05_12045: ABC transporter ATP-binding protein [K02031]
E0E05_12390: ABC transporter ATP-binding protein [K02031]
E0E05_01230: dipeptide ABC transporter ATP-binding protein [K02031]
E0E05_04055: ABC transporter ATP-binding protein [K02031]
E0E05_15260: ABC transporter ATP-binding protein [K02031]
E0E05_10025: ABC transporter ATP-binding protein [K02031]
E0E05_04060: ATP-binding cassette domain-containing protein [K02032]
E0E05_15255: ABC transporter ATP-binding protein [K02032]
yidC (E0E05_04125): membrane protein insertase YidC [K03217]
E0E05_08550: protein translocase subunit SecDF [K12257]
secE (E0E05_08200): preprotein translocase subunit SecE [K03073]
secG (E0E05_09575): preprotein translocase subunit SecG [K03075]
secY (E0E05_08405): preprotein translocase subunit SecY [K03076]
yajC (E0E05_08545): preprotein translocase subunit YajC [K03210]
secA (E0E05_15640): preprotein translocase subunit SecA [K03070; EC 7.4.2.8]
ftsY (E0E05_00190): signal recognition particle-docking protein FtsY [K03110]
secB (E0E05_00860): protein-export chaperone SecB [K03071]
E0E05_00225: signal recognition particle protein [K03106; EC 3.6.5.4]

Name of this pathway: Quorum sensing - Roseitalea porphyridii
KEGG pathway rpod02024
Class: Cellular Processes > Cellular community - prokaryotes
